Organism: Flavobacterium aciduliphilum. Proteins placed by automatic annotation (unreviewed entries).

Sub-pathway: FAD from FMN
Step 1 of 1: FAD synthase (EC 2.7.7.2); riboflavin kinase (EC 2.7.1.26). Genes: CLV55_105200 (A0A328YFE0)
  FMN + ATP + H(+) = FAD + diphosphate [RHEA:17237]
  riboflavin + ATP = FMN + ADP + H(+) [RHEA:14357]

Pathway: FAD biosynthesis (cofactor biosynthesis) in Flavobacterium aciduliphilum.
